UDP-N-acetyl-alpha-D-glucosamine biosynthesis in Morchella conica CCBAS932

Class: Nucleotide-sugar biosynthesis. Proteins placed by automatic annotation (unreviewed entries).

Sub-pathway: N-acetyl-alpha-D-glucosamine 1-phosphate from alpha-D-glucosamine 6-phosphate (route I)
Step 1 of 2: glucosamine-phosphate N-acetyltransferase (EC 2.3.1.4). Genes: P167DRAFT_603769 (A0A3N4KZ85)
  D-glucosamine 6-phosphate + acetyl-CoA = N-acetyl-D-glucosamine 6-phosphate + CoA + H(+) [RHEA:10292]
Step 2 of 2: phosphoacetylglucosamine mutase (EC 5.4.2.3). Genes: P167DRAFT_534549 (A0A3N4KTS3)
  N-acetyl-alpha-D-glucosamine 1-phosphate = N-acetyl-D-glucosamine 6-phosphate [RHEA:23804]

Sub-pathway: alpha-D-glucosamine 6-phosphate from D-fructose 6-phosphate
Step 1 of 1: glutamine--fructose-6-phosphate transaminase (isomerizing) (EC 2.6.1.16). Genes: P167DRAFT_536221 (A0A3N4KS24)
  D-fructose 6-phosphate + L-glutamine = D-glucosamine 6-phosphate + L-glutamate [RHEA:13237]

Not placed at a step:
Other members. Genes: P167DRAFT_535262 (A0A3N4KUX4)
